Phospholipid metabolism in Aeromicrobium phoceense

Class: Lipid metabolism. Proteins placed by automatic annotation (unreviewed entries).

Other members. Genes: pgsA (H1W00_09510, A0A838XIW3), H1W00_11160 (A0A838XK92)
